# Protein modification > methylation

Organism: Dioscorea dumetorum
Source: MapMan bin assignment (PLAZA 5.0)

Protein modification > methylation > glutamate O-carboxy-methyltransferase (1):
DDU637G0033

Protein modification > methylation > type-I arginine N-methyltransferase (PRMT10) (5):
DDU556G1254 DDU127G0015 DDU127G0009 DDU556G0482 DDU130G0001

Protein modification > methylation > type-II arginine N-methyltransferase (PRMT7) (1):
DDU681G0251

Protein modification > methylation > protein-S-isoprenylcysteine O-carboxy-methyltransferase (2):
DDU506G0126 DDU333G0011

Identifier: 18.10
Parent bin: Protein modification
Child terms with annotated genes: Protein modification > methylation > glutamate O-carboxy-methyltransferase (1); Protein modification > methylation > type-I arginine N-methyltransferase (PRMT10) (5); Protein modification > methylation > type-II arginine N-methyltransferase (PRMT7) (1); Protein modification > methylation > protein-S-isoprenylcysteine O-carboxy-methyltransferase (2)
